Organism: Streptomyces aurantiacus. Proteins placed by automatic annotation (unreviewed entries).

Sub-pathway: phosphatidylethanolamine from CDP-diacylglycerol
Step 2 of 2: phosphatidylserine decarboxylase (EC 4.1.1.65). Genes: psd (GCM10017557_14330, A0A7G1NY53)
  a 1,2-diacyl-sn-glycero-3-phospho-L-serine + H(+) = a 1,2-diacyl-sn-glycero-3-phosphoethanolamine + CO2 [RHEA:20828]

Pathway: phosphatidylethanolamine biosynthesis (phospholipid metabolism) in Streptomyces aurantiacus.
